Organism: Chlamydomonas reinhardtii
Source: MapMan bin assignment (MapMan 3, JGI v5.5)

Ribosome biogenesis (5):
CHLRE_10g459500v5, CHLRE_16g680944v5, CHLRE_12g533050v5, CHLRE_13g577800v5, CHLRE_07g340050v5

MapMan bin: signalling > G-proteins;minor CHO metabolism > others;protein > synthesis
Parent bin: signalling > G-proteins;minor CHO metabolism > others;protein
Child terms with annotated genes: signalling > G-proteins;minor CHO metabolism > others;protein > synthesis > ribosome biogenesis (5)
